Lipid IV(A) biosynthesis in Vibrio ziniensis

Class: Glycolipid biosynthesis. Proteins placed by automatic annotation (unreviewed entries).

Sub-pathway: lipid IV(A) from (3R)-3-hydroxytetradecanoyl-[acyl-carrier-protein] and UDP-N-acetyl-alpha-D-glucosamine
Step 1 of 6: acyl-[acyl-carrier-protein]--UDP-N-acetylglucosamine O-acyltransferase (EC 2.3.1.129). Genes: lpxA (G5S32_11195, A0A6G7CK80)
  a (3R)-hydroxyacyl-[ACP] + UDP-N-acetyl-alpha-D-glucosamine = a UDP-3-O-[(3R)-3-hydroxyacyl]-N-acetyl-alpha-D-glucosamine + holo-[ACP] [RHEA:67812]
Step 2 of 6: UDP-3-O-acyl-N-acetylglucosamine deacetylase (EC 3.5.1.108). Genes: lpxC (G5S32_11915, A0A6G7CKM9)
  a UDP-3-O-[(3R)-3-hydroxyacyl]-N-acetyl-alpha-D-glucosamine + H2O = a UDP-3-O-[(3R)-3-hydroxyacyl]-alpha-D-glucosamine + acetate [RHEA:67816]
Step 4 of 6: UDP-2,3-diacylglucosamine diphosphatase (EC 3.6.1.54). Genes: lpxH (G5S32_04860, A0A6G7CGT8)
  UDP-2-N,3-O-bis[(3R)-3-hydroxytetradecanoyl]-alpha-D-glucosamine + H2O = 2-N,3-O-bis[(3R)-3-hydroxytetradecanoyl]-alpha-D-glucosaminyl 1-phosphate + UMP + 2 H(+) [RHEA:25213]
Step 6 of 6: tetraacyldisaccharide 4'-kinase (EC 2.7.1.130). Genes: lpxK (G5S32_04715, A0A6G7CGY0)
  a lipid A disaccharide + ATP = a lipid IVA + ADP + H(+) [RHEA:67840]
